Organism: Rhodococcus (subgen. Prescottella) agglutinans. Proteins placed by automatic annotation (unreviewed entries).

Sub-pathway: D-ribose 5-phosphate from beta-D-ribopyranose
Step 2 of 2: ribokinase (EC 2.7.1.15). Genes: rbsK (EGT67_00855, A0A3S3D1T7)
  D-ribose + ATP = D-ribose 5-phosphate + ADP + H(+) [RHEA:13697]

Pathway: D-ribose degradation (carbohydrate metabolism) in Rhodococcus (subgen. Prescottella) agglutinans.
